Peptidoglycan biosynthesis in Pseudohongiella acticola

Class: Cell wall biogenesis. Proteins placed by automatic annotation (unreviewed entries).

Member: D-alanine--D-alanine ligase (EC 6.3.2.4). Genes: ddl (PHACT_14915, A0A1E8CFF8)
  2 D-alanine + ATP = D-alanyl-D-alanine + ADP + phosphate + H(+) [RHEA:11224]
Member: UDP-N-acetylmuramate dehydrogenase (EC 1.3.1.98). Genes: murB (PHACT_12820, A0A1E8CG42)
  UDP-N-acetyl-alpha-D-muramate + NADP(+) = UDP-N-acetyl-3-O-(1-carboxyvinyl)-alpha-D-glucosamine + NADPH + H(+) [RHEA:12248]
Member: UDP-N-acetylmuramoyl-L-alanine--D-glutamate ligase (EC 6.3.2.9). Genes: murD (PHACT_14935, A0A1E8CF86)
  UDP-N-acetyl-alpha-D-muramoyl-L-alanine + D-glutamate + ATP = UDP-N-acetyl-alpha-D-muramoyl-L-alanyl-D-glutamate + ADP + phosphate + H(+) [RHEA:16429]
Member: UDP-N-acetylglucosamine 1-carboxyvinyltransferase (EC 2.5.1.7). Genes: murA (PHACT_15090, A0A1E8CFN2)
  phosphoenolpyruvate + UDP-N-acetyl-alpha-D-glucosamine = UDP-N-acetyl-3-O-(1-carboxyvinyl)-alpha-D-glucosamine + phosphate [RHEA:18681]
Member: UDP-N-acetylmuramate--L-alanine ligase (EC 6.3.2.8). Genes: murC (PHACT_14920, A0A1E8CFS0)
  UDP-N-acetyl-alpha-D-muramate + L-alanine + ATP = UDP-N-acetyl-alpha-D-muramoyl-L-alanine + ADP + phosphate + H(+) [RHEA:23372]
Member: UDP-N-acetylmuramoyl-L-alanyl-D-glutamate--2,6-diaminopimelate ligase (EC 6.3.2.13). Genes: murE (PHACT_14950, A0A1E8CFQ8)
  UDP-N-acetyl-alpha-D-muramoyl-L-alanyl-D-glutamate + meso-2,6-diaminopimelate + ATP = UDP-N-acetyl-alpha-D-muramoyl-L-alanyl-gamma-D-glutamyl-meso-2,6-diaminopimelate + ADP + phosphate + H(+) [RHEA:23676]
Member: peptidoglycan glycosyltransferase (EC 2.4.99.28). Genes: ftsW (PHACT_14930, A0A1E8CFX5), mrdB (PHACT_02890, A0A1E8CIK4), PHACT_04050 (A0A1E8CIT8), PHACT_11235 (A0A1E8CNS7)
  [GlcNAc-(1->4)-Mur2Ac(oyl-L-Ala-gamma-D-Glu-L-Lys-D-Ala-D-Ala)](n)-di-trans,octa-cis-undecaprenyl diphosphate + beta-D-GlcNAc-(1->4)-Mur2Ac(oyl-L-Ala-gamma-D-Glu-L-Lys-D-Ala-D-Ala)-di-trans,octa-cis-undecaprenyl diphosphate = [GlcNAc-(1->4)-Mur2Ac(oyl-L-Ala-gamma-D-Glu-L-Lys-D-Ala-D-Ala)](n+1)-di-trans,octa-cis-undecaprenyl diphosphate + di-trans,octa-cis-undecaprenyl diphosphate + H(+) [RHEA:23708]
Member: UDP-N-acetylmuramoyl-tripeptide--D-alanyl-D-alanine ligase (EC 6.3.2.10). Genes: murF (PHACT_14945, A0A1E8CFF4)
  D-alanyl-D-alanine + UDP-N-acetyl-alpha-D-muramoyl-L-alanyl-gamma-D-glutamyl-meso-2,6-diaminopimelate + ATP = UDP-N-acetyl-alpha-D-muramoyl-L-alanyl-gamma-D-glutamyl-meso-2,6-diaminopimeloyl-D-alanyl-D-alanine + ADP + phosphate + H(+) [RHEA:28374]
Member: phospho-N-acetylmuramoyl-pentapeptide-transferase (EC 2.7.8.13). Genes: mraY (PHACT_14940, A0A1E8CFL8)
  UDP-N-acetyl-alpha-D-muramoyl-L-alanyl-gamma-D-glutamyl-meso-2,6-diaminopimeloyl-D-alanyl-D-alanine + di-trans,octa-cis-undecaprenyl phosphate = di-trans,octa-cis-undecaprenyl diphospho-N-acetyl-alpha-D-muramoyl-L-alanyl-D-glutamyl-meso-2,6-diaminopimeloyl-D-alanyl-D-alanine + UMP [RHEA:28386]
Member: undecaprenyldiphospho-muramoylpentapeptide beta-N-acetylglucosaminyltransferase (EC 2.4.1.227). Genes: murG (PHACT_14925, A0A1E8CFA2)
  di-trans,octa-cis-undecaprenyl diphospho-N-acetyl-alpha-D-muramoyl-L-alanyl-D-glutamyl-meso-2,6-diaminopimeloyl-D-alanyl-D-alanine + UDP-N-acetyl-alpha-D-glucosamine = di-trans,octa-cis-undecaprenyl diphospho-[N-acetyl-alpha-D-glucosaminyl-(1->4)]-N-acetyl-alpha-D-muramoyl-L-alanyl-D-glutamyl-meso-2,6-diaminopimeloyl-D-alanyl-D-alanine + UDP + H(+) [RHEA:31227]
Other members. Genes: PHACT_14420 (A0A1E8CF76), ftsI (PHACT_14955, A0A1E8CFQ5), murJ (PHACT_13920, A0A1E8CH22)
